NAD(+) biosynthesis in Faecalitalea cylindroides

Class: Cofactor biosynthesis. Proteins placed by automatic annotation (unreviewed entries).

Sub-pathway: iminoaspartate from L-aspartate (oxidase route)
Step 1 of 1: L-aspartate oxidase (EC 1.4.3.16). Genes: B5F14_03735 (A0A1Y4LX90)
  L-aspartate + O2 = iminosuccinate + H2O2 [RHEA:25876]

Sub-pathway: nicotinate D-ribonucleotide from nicotinate
Step 1 of 1: nicotinate phosphoribosyltransferase (EC 6.3.4.21). Genes: B5F14_05970 (A0A1Y4LUK9)
  5-phospho-alpha-D-ribose 1-diphosphate + nicotinate + ATP + H2O = nicotinate beta-D-ribonucleotide + ADP + phosphate + diphosphate [RHEA:36163]

Sub-pathway: quinolinate from iminoaspartate
Step 1 of 1: quinolinate synthase (EC 2.5.1.72). Genes: B5F14_03730 (A0A1Y3VY10)
  iminosuccinate + dihydroxyacetone phosphate = quinolinate + phosphate + 2 H2O + H(+) [RHEA:25888]

Sub-pathway: nicotinate D-ribonucleotide from quinolinate
Step 1 of 1: nicotinate-nucleotide diphosphorylase (carboxylating) (EC 2.4.2.19). Genes: B5F14_03740 (A0A1Y4LZY4)
  nicotinate beta-D-ribonucleotide + CO2 + diphosphate = quinolinate + 5-phospho-alpha-D-ribose 1-diphosphate + 2 H(+) [RHEA:12733]

Sub-pathway: deamido-NAD(+) from nicotinate D-ribonucleotide
Step 1 of 1: nicotinate-nucleotide adenylyltransferase (EC 2.7.7.18); bis(5'-nucleosyl)-tetraphosphatase (symmetrical) (EC 3.6.1.41). Genes: nadD (B5F14_03625, A0A1Y4LX46)
  nicotinate beta-D-ribonucleotide + ATP + H(+) = deamido-NAD(+) + diphosphate [RHEA:22860]
  P(1),P(4)-bis(5'-adenosyl) tetraphosphate + H2O = 2 ADP + 2 H(+) [RHEA:24252]

Sub-pathway: NAD(+) from deamido-NAD(+) (L-Gln route)
Step 1 of 1: NAD(+) synthase (glutamine-hydrolyzing) (EC 6.3.5.1). Genes: nadE (B5F14_09295, A0A1Y4LPU6)
  deamido-NAD(+) + L-glutamine + ATP + H2O = L-glutamate + AMP + diphosphate + NAD(+) + H(+) [RHEA:24384]
